A KEGG organism pathway
Organism: Staphylococcus auricularis (Prokaryotes > Bacteria > Bacilli > Staphylococcus)
Projected from a reference pathway through KEGG orthologs, so not all of it need apply to this organism.

[Genes]
  I6G39_03585: D-alanine--D-alanine ligase [K01921; EC 6.3.2.4]
  alr (I6G39_03620): alanine racemase [K01775; EC 5.1.1.1]
  alr (I6G39_06525): alanine racemase [K01775; EC 5.1.1.1]
  I6G39_03590: UDP-N-acetylmuramoyl-tripeptide--D-alanyl-D-alanine ligase [K01929; EC 6.3.2.10]
  I6G39_07495: phospho-N-acetylmuramoyl-pentapeptide-transferase [K01000; EC 2.7.8.13]
  I6G39_06415: undecaprenyldiphospho-muramoylpentapeptide beta-N-acetylglucosaminyltransferase [K02563; EC 2.4.1.227]
  I6G39_10420: M15 family metallopeptidase [K07260; EC 3.4.17.14]

This pathway is Vancomycin resistance - Staphylococcus auricularis.
KEGG pathway saul01502
Class: Human Diseases > Drug resistance: antimicrobial
